Prephenate biosynthesis in Lodderomyces orthopsilosis Co 90-125

Class: Metabolic intermediate biosynthesis. Proteins placed by automatic annotation (unreviewed entries).

Sub-pathway: prephenate from chorismate
Step 1 of 1: chorismate mutase (EC 5.4.99.5). Genes: CORT_0A07420 (H8WWY7)
  chorismate = prephenate [RHEA:13897]
